# Sphingolipid metabolism - Gorilla gorilla gorilla (western lowland gorilla)
KEGG pathway ggo00600
Organism: Gorilla gorilla gorilla (western lowland gorilla) (Eukaryotes > Animals > Mammals > Primates)
Derived from the reference map by orthology, which does not show that the pathway is active here.
Class: Metabolism > Lipid metabolism

Sphingosine biosynthesis (module M00099, complete in this genome):
Step 1: Palmitoyl-CoA => 3-Dehydrosphinganine. Palmitoyl-CoA + L-Serine <=> 3-Dehydrosphinganine + CoA + CO2 (R01281, EC 2.3.1.50). Catalysed by serine palmitoyltransferase: SPTLC2 (101148765), SPTLC3 (101135062), SPTLC1 (101145241).
Step 2: 3-Dehydrosphinganine => Sphinganine. Sphinganine + NADP+ <=> 3-Dehydrosphinganine + NADPH + H+ (R02978, EC 1.1.1.102). Catalysed by 3-dehydrosphinganine reductase: KDSR (101136495).
Step 3: Sphinganine => Dihydroceramide. Acyl-CoA + Sphinganine <=> CoA + Dihydroceramide (R06517, EC 2.3.1.291, 2.3.1.297, 2.3.1.298, 2.3.1.299). Catalysed by sphingoid base N-stearoyltransferase: CERS1 (109024075); sphingoid base N-palmitoyltransferase: CERS6 (101126713), CERS5 (101131185); very-long-chain ceramide synthase: CERS2 (101148109); very-long-chain ceramide synthase / ultra-long-chain ceramide synthase: CERS3 (101128445).
Step 4: Dihydroceramide => N-Acylsphingosine. Dihydroceramide + 2 Ferrocytochrome b5 + Oxygen + 2 H+ <=> N-Acylsphingosine + 2 Ferricytochrome b5 + 2 H2O (R06519, EC 1.14.19.17). Catalysed by sphingolipid 4-desaturase/C4-monooxygenase: DEGS2 (101143812), DEGS1 (101151016).
Step 5: N-Acylsphingosine => Sphingosine. N-Acylsphingosine + H2O <=> Fatty acid + Sphingosine (R01494, EC 3.5.1.23). Catalysed by alkaline ceramidase: ACER1 (101131822), ACER2 (101133313); acid ceramidase: ASAH1 (101149522); neutral ceramidase: 101146782.

Lactosylceramide biosynthesis (module M00066, complete in this genome):
Step 1: N-Acylsphingosine => Glucosylceramide. UDP-glucose + N-Acylsphingosine <=> UDP + Glucosylceramide (R01497, EC 2.4.1.80). Catalysed by ceramide glucosyltransferase: UGCG (101150627).
Step 2: Glucosylceramide => Lactosylceramide. Glucosylceramide + UDP-alpha-D-galactose <=> Lactosylceramide + UDP (R03354, EC 2.4.1.274). Catalysed by beta-1,4-galactosyltransferase 6: B4GALT6 (101152268); beta-1,4-galactosyltransferase 5: B4GALT5 (101150116).

Sphingosine degradation (module M00100, complete in this genome):
Step 1: Sphingosine => Sphingosine 1-phosphate. Sphingosine + ATP <=> Sphingosine 1-phosphate + ADP (R01926, EC 2.7.1.91). Catalysed by sphingosine kinase: SPHK1 (101127850).
Step 2: Sphingosine 1-phosphate => Ethanolamine phosphate. Sphingosine 1-phosphate <=> Ethanolamine phosphate + Hexadecenal (R06516, EC 4.1.2.27). Catalysed by sphinganine-1-phosphate aldolase: SGPL1 (101144014).

Sulfoglycolipids biosynthesis, ceramide/1-alkyl-2-acylglycerol => sulfatide/seminolipid (module M00067, complete in this genome):
Step 1: N-Acylsphingosine => Galactosylceramide. UDP-alpha-D-galactose + N-Acylsphingosine <=> UDP + Galactosylceramide (R01500, EC 2.4.1.47). Catalysed by ceramide galactosyltransferase: UGT8 (101137553).
Step 2: Galactosylceramide => Sulfatide. 3'-Phosphoadenylyl sulfate + Galactosylceramide <=> Adenosine 3',5'-bisphosphate + Sulfatide (R04017, EC 2.8.2.11). Catalysed by galactosylceramide sulfotransferase: GAL3ST1 (101145588).
Step 3: New starting compound: 1-Alkyl-2-acylglycerol => Galactosyl-1-alkyl-2-acylglycerol. 1-Alkyl-2-acylglycerol + UDP-alpha-D-galactose <=> Galactosyl-1-alkyl-2-acylglycerol + UDP (R10804, EC 2.4.1.47). Catalysed by ceramide galactosyltransferase: UGT8.
Step 4: Galactosyl-1-alkyl-2-acylglycerol => Seminolipid. 3'-Phosphoadenylyl sulfate + Galactosyl-1-alkyl-2-acylglycerol <=> Adenosine 3',5'-bisphosphate + Seminolipid (R10805, EC 2.8.2.11). Catalysed by galactosylceramide sulfotransferase: GAL3ST1.

Further reactions:
  Dihydroceramide => Sphinganine. Dihydroceramide + H2O <=> Fatty acid + Sphinganine (R06518, EC 3.5.1.23). Catalysed by dihydroceramidase: ACER3 (101135483); acid ceramidase: ASAH1; neutral ceramidase: 101146782.
  Sphinganine => Sphinganine 1-phosphate. ATP + Sphinganine <=> ADP + Sphinganine 1-phosphate (R02976, EC 2.7.1.91). Catalysed by sphingosine kinase: SPHK1.
  Sphinganine 1-phosphate => Ethanolamine phosphate. Sphinganine 1-phosphate <=> Ethanolamine phosphate + Hexadecanal (R02464, EC 4.1.2.27). Catalysed by sphinganine-1-phosphate aldolase: SGPL1.
  Sphinganine 1-phosphate => Sphinganine. Sphinganine 1-phosphate + H2O <=> Sphinganine + Orthophosphate (R06520, EC 3.1.3.4). Catalysed by phospholipid phosphatase: PLPP2 (101127981), PLPP1 (101146159), PLPP3 (101137498); sphingosine-1-phosphate phosphatase 1: SGPP1 (101140990); sphingosine-1-phosphate phosphotase 2: SGPP2 (101154040).
  Phytoceramide => Phytosphingosine. Phytoceramide + H2O <=> Fatty acid + Phytosphingosine (R06528, EC 3.5.1.23). Catalysed by acid ceramidase: ASAH1; neutral ceramidase: 101146782.
  N-Acylsphingosine => Ceramide 1-phosphate. ATP + N-Acylsphingosine <=> ADP + Ceramide 1-phosphate (R01495, EC 2.7.1.138). Catalysed by ceramide kinase: CERK (101151827).
  Ceramide 1-phosphate => N-Acylsphingosine. Ceramide 1-phosphate + H2O <=> N-Acylsphingosine + Orthophosphate (R06522, EC 3.1.3.4). Catalysed by phospholipid phosphatase: PLPP2, PLPP1, PLPP3; sphingosine-1-phosphate phosphatase 1: SGPP1; sphingosine-1-phosphate phosphotase 2: SGPP2.
  Galactosylceramide => N-Acylsphingosine. Galactosylceramide + H2O <=> D-Galactose + N-Acylsphingosine (R03617, EC 3.2.1.46). Catalysed by galactosylceramidase: GALC (101137325).
  Sphingomyelin => N-Acylsphingosine. Sphingomyelin + H2O <=> N-Acylsphingosine + Choline phosphate (R02541, EC 3.1.4.12). Catalysed by sphingomyelin phosphodiesterase: SMPD1 (101145253); sphingomyelin phosphodiesterase 2: SMPD2 (101128835); sphingomyelin phosphodiesterase 3: SMPD3 (109025114); sphingomyelin phosphodiesterase 4: 101134642, 101148384; ectonucleotide pyrophosphatase/phosphodiesterase family member 7: ENPP7 (101145060).
  N-Acylsphingosine <=> Sphingomyelin. N-Acylsphingosine + Phosphatidylcholine <=> Sphingomyelin + 1,2-Diacyl-sn-glycerol (R08969, EC 2.7.8.27). Catalysed by sphingomyelin synthase / ceramide phosphoethanolamine synthase / phosphatidylethanolamine phospholipase C: SGMS2 (101138449), SGMS1 (101138874).
  N-Acylsphingosine => Ceramide phosphoethanolamine. Phosphatidylethanolamine + N-Acylsphingosine <=> Ceramide phosphoethanolamine + 1,2-Diacyl-sn-glycerol (R13541, EC 2.7.8.48). Catalysed by sphingomyelin synthase / ceramide phosphoethanolamine synthase / phosphatidylethanolamine phospholipase C: SGMS2, SGMS1.
  Digalactosylceramide => Galactosylceramide. Digalactosylceramide + H2O <=> Galactosylceramide + D-Galactose (R04019, EC 3.2.1.22). Catalysed by alpha-galactosidase: GLA (101141422).
  Sulfatide => Galactosylceramide. Sulfatide + H2O <=> Galactosylceramide + Sulfate (R04856, EC 3.1.6.8). Catalysed by arylsulfatase A: ARSA (101143133).
  Digalactosylceramide => Digalactosylceramide sulfate. 3'-Phosphoadenylyl sulfate + Digalactosylceramide <=> Adenosine 3',5'-bisphosphate + Digalactosylceramide sulfate (R05105, EC 2.8.2.11). Catalysed by galactosylceramide sulfotransferase: GAL3ST1.
  Sphingosine => N-Acylsphingosine. Acyl-CoA + Sphingosine <=> CoA + N-Acylsphingosine (R01496, EC 2.3.1.291, 2.3.1.297, 2.3.1.298, 2.3.1.299). Catalysed by sphingoid base N-stearoyltransferase: CERS1; sphingoid base N-palmitoyltransferase: CERS6, CERS5; very-long-chain ceramide synthase: CERS2; very-long-chain ceramide synthase / ultra-long-chain ceramide synthase: CERS3.
  Sphingosine => Psychosine. UDP-alpha-D-galactose + Sphingosine <=> UDP + Psychosine (R01928, EC 2.4.1.47). Catalysed by ceramide galactosyltransferase: UGT8.
  Psychosine => Sphingosine. Psychosine + H2O <=> D-Galactose + Sphingosine (R13179, EC 3.2.1.46). Catalysed by galactosylceramidase: GALC.
  Glucosylceramide => N-Acylsphingosine. Glucosylceramide + H2O <=> D-Glucose + N-Acylsphingosine (R01498, EC 3.2.1.45). Catalysed by glucosylceramidase: 101127437, GBA1 (115934543); non-lysosomal glucosylceramidase: GBA2 (101145236).
  Lactosylceramide => Glucosylceramide. Lactosylceramide + H2O <=> Glucosylceramide + D-Galactose (R03355, EC 3.2.1.23). Catalysed by beta-galactosidase: GLB1 (101125280).
  Lactosylceramide => Lactosylceramide sulfate. 3'-Phosphoadenylyl sulfate + Lactosylceramide <=> Adenosine 3',5'-bisphosphate + Lactosylceramide sulfate (R12960, EC 2.8.2.11). Catalysed by galactosylceramide sulfotransferase: GAL3ST1.
  Lactosylceramide sulfate => Lactosylceramide. Lactosylceramide sulfate + H2O <=> Lactosylceramide + Sulfate (R12961, EC 3.1.6.8). Catalysed by arylsulfatase A: ARSA.
  Lactosylceramide sulfate => Gangliotriaosylceramide-II3 sulfate. UDP-N-acetyl-D-galactosamine + Lactosylceramide sulfate <=> UDP + Gangliotriaosylceramide-II3 sulfate (R12962, EC 2.4.1.92). Catalysed by (N-Acetylneuraminyl)-galactosylglucosylceramide N-acetylgalactosaminyltransferase: B4GALNT1 (101142085).
  Gangliotriaosylceramide-II3 sulfate => Lactosylceramide sulfate. Gangliotriaosylceramide-II3 sulfate + H2O <=> Lactosylceramide sulfate + N-Acetyl-D-galactosamine (R12963, EC 3.2.1.52). Catalysed by hexosaminidase: HEXA (101137195), HEXB (101142254).
  Sphingosine 1-phosphate => Sphingosine. Sphingosine 1-phosphate + H2O <=> Sphingosine + Orthophosphate (R06521, EC 3.1.3.4). Catalysed by phospholipid phosphatase: PLPP2, PLPP1, PLPP3; sphingosine-1-phosphate phosphatase 1: SGPP1; sphingosine-1-phosphate phosphotase 2: SGPP2.
  GM4 => Galactosylceramide. Galactosylceramide + N-Acetylneuraminate <=> GM4 + H2O (R04018, EC 3.2.1.18). Catalysed by sialidase-1: NEU1 (101139428); sialidase-2/3/4: NEU2 (101139512), NEU4 (101139514), NEU3 (101150288).
  Globoside => alpha-D-Galactosyl-(1->4)-beta-D-galactosyl-(1->4)-beta-D-glucosyl-(1<->1)-ceramide. alpha-D-Galactosyl-(1->4)-beta-D-galactosyl-(1->4)-beta-D-glucosyl-(1<->1)-ceramide + N-Acetyl-D-galactosamine <=> Globoside + H2O (R04184, EC 3.2.1.52). Catalysed by hexosaminidase: HEXA, HEXB.
  alpha-D-Galactosyl-(1->4)-beta-D-galactosyl-(1->4)-beta-D-glucosyl-(1<->1)-ceramide => Lactosylceramide. alpha-D-Galactosyl-(1->4)-beta-D-galactosyl-(1->4)-beta-D-glucosyl-(1<->1)-ceramide + H2O <=> D-Galactose + Lactosylceramide (R03618, EC 3.2.1.22). Catalysed by alpha-galactosidase: GLA.
  D-Galactosyl-N-acetyl-D-galactosaminyl-(N-acetylneuraminyl)-D-galactosyl-D-glucosylceramide => N-Acetyl-D-galactosaminyl-(N-acetylneuraminyl)-D-galactosyl-D-glucosylceramide. D-Galactosyl-N-acetyl-D-galactosaminyl-(N-acetylneuraminyl)-D-galactosyl-D-glucosylceramide + H2O <=> N-Acetyl-D-galactosaminyl-(N-acetylneuraminyl)-D-galactosyl-D-glucosylceramide + D-Galactose (R04633, EC 3.2.1.23). Catalysed by beta-galactosidase: GLB1.
  N-Acetyl-D-galactosaminyl-(N-acetylneuraminyl)-D-galactosyl-D-glucosylceramide => GM3. N-Acetyl-D-galactosaminyl-(N-acetylneuraminyl)-D-galactosyl-D-glucosylceramide + H2O <=> GM3 + N-Acetyl-D-galactosamine (R04586, EC 3.2.1.52). Catalysed by hexosaminidase: HEXA, HEXB.
  GM3 => Lactosylceramide. Lactosylceramide + N-Acetylneuraminate <=> GM3 + H2O (R03491, EC 3.2.1.18). Catalysed by sialidase-1: NEU1; sialidase-2/3/4: NEU2, NEU4, NEU3.
  GA1 => GA2. GA1 + H2O <=> GA2 + D-Galactose (R05112, EC 3.2.1.23). Catalysed by beta-galactosidase: GLB1.
  GA2 => Lactosylceramide. GA2 + H2O <=> Lactosylceramide + N-Acetyl-D-galactosamine (R03492, EC 3.2.1.52). Catalysed by hexosaminidase: HEXA, HEXB.
  D-Glucosylsphingosine => Sphingosine. D-Glucosylsphingosine + H2O <=> D-Glucose + Sphingosine (R13178, EC 3.2.1.45). Catalysed by glucosylceramidase: 101127437, GBA1; non-lysosomal glucosylceramidase: GBA2.

Other genes on the map:
  PSAPL1 (101147315): proactivator polypeptide-like 1 [K12382]
  PSAP (101151359): prosaposin isoform X1 [K12382]

Compounds on the reference map, across all species:
L-Serine; Palmitoyl-CoA; N-Acylsphingosine; Sphingosine; Ethanolamine phosphate; Sphingomyelin; Sphinganine; Sphinganine 1-phosphate; Glucosylceramide; Lactosylceramide; Psychosine; Galactosylceramide; 3-Dehydrosphinganine; Ceramide 1-phosphate; D-Glucosylsphingosine; Globoside; Lactosylceramide sulfate; Sphingosyl-phosphocholine; GM3; alpha-D-Galactosyl-(1->4)-beta-D-galactosyl-(1->4)-beta-D-glucosyl-(1<->1)-ceramide; N-Acetyl-D-galactosaminyl-(N-acetylneuraminyl)-D-galactosyl-D-glucosylceramide; D-Galactosyl-N-acetyl-D-galactosaminyl-(N-acetylneuraminyl)-D-galactosyl-D-glucosylceramide; Ceramide 2-aminoethylphosphonate; Ceramide phosphoethanolamine; Sphingosine 1-phosphate; Sulfatide; Digalactosylceramide; Digalactosylceramide sulfate; GM4; GA2; GA1; Dihydroceramide; Phytosphingosine; Phytoceramide; Gangliotriaosylceramide-II3 sulfate

Modules complete in this genome:
  Lactosylceramide biosynthesis (M00066)
  Sphingosine biosynthesis (M00099)
  Sphingosine degradation (M00100)
  Sulfoglycolipids biosynthesis, ceramide/1-alkyl-2-acylglycerol => sulfatide/seminolipid (M00067)
  Ceramide biosynthesis (M00094)

Related pathways:
  Glycine, serine and threonine metabolism; Glycosphingolipid biosynthesis - lacto and neolacto series; Glycosphingolipid biosynthesis - globo and isoglobo series; Glycosphingolipid biosynthesis - ganglio series
